DTDP-L-rhamnose biosynthesis in Nitrospira defluvii

Class: Carbohydrate biosynthesis. Proteins placed by automatic annotation (unreviewed entries).

Member: dTDP-4-dehydrorhamnose 3,5-epimerase (EC 5.1.3.13). Genes: rfbC (NIDE4043, D8P880)
  dTDP-4-dehydro-6-deoxy-alpha-D-glucose = dTDP-4-dehydro-beta-L-rhamnose [RHEA:16969]
Member: dTDP-4-dehydrorhamnose reductase (EC 1.1.1.133). Genes: rfbD (NIDE3014, D8PHH3)
  dTDP-beta-L-rhamnose + NADP(+) = dTDP-4-dehydro-beta-L-rhamnose + NADPH + H(+) [RHEA:21796]
Other members. Genes: NIDE4374 (D8P952)
